Organism: Amborella trichopoda
Source: MapMan bin assignment (PLAZA 5.0)

Genes assigned to this bin (3):
- ATR0712G135
- ATR0772G011
- ATR0933G003

MapMan bin: RNA biosynthesis > transcriptional regulation > transcription factor (E2F)
Identifier: 15.5.10
Parent bin: RNA biosynthesis > transcriptional regulation
